Selenocysteinyl-tRNA(Sec) biosynthesis in Luteibacter rhizovicinus

Class: Aminoacyl-tRNA biosynthesis. Proteins placed by automatic annotation (unreviewed entries).

Sub-pathway: L-seryl-tRNA(Sec) from L-serine and tRNA(Sec)
Step 1 of 1: serine--tRNA ligase (EC 6.1.1.11). Genes: serS (EC912_10514, A0A4R3YKA8)
  tRNA(Sec) + L-serine + ATP = L-seryl-tRNA(Sec) + AMP + diphosphate + H(+) [RHEA:42580]
  tRNA(Ser) + L-serine + ATP = L-seryl-tRNA(Ser) + AMP + diphosphate + H(+) [RHEA:12292]
